Lycopene biosynthesis in Gossypium mustelinum

Class: Carotenoid biosynthesis. Proteins placed by automatic annotation (unreviewed entries).

Member: 15-cis-phytoene desaturase (EC 1.3.5.5). Genes: E1A91_D10G151800v1 (A0A5D2T922), E1A91_A10G146300v1 (A0A5D2XLS1)
  2 a plastoquinone + 15-cis-phytoene = 9,9',15-tri-cis-zeta-carotene + 2 a plastoquinol [RHEA:30287]
Member: 9,9'-di-cis-zeta-carotene desaturase (EC 1.3.5.6). Genes: E1A91_D13G206500v1 (A0A5D2S476), E1A91_D11G296200v1 (A0A5D2SXI4), E1A91_A13G197500v1 (A0A5D2WM40), E1A91_A11G280100v1 (A0A5D2XCN2)
  9,9'-di-cis-zeta-carotene + 2 a quinone = 7,7',9,9'-tetra-cis-lycopene + 2 a quinol [RHEA:30955]
Member: prolycopene isomerase (EC 5.2.1.13). Genes: E1A91_D01G154000v1 (A0A5D2W7T5), E1A91_A01G142100v1 (A0A5D3AFN3)
  7,7',9,9'-tetra-cis-lycopene = all-trans-lycopene [RHEA:30971]
